Signaling by VEGF

Organism: Gallus gallus
Source: Reactome R-GGA-194138; GO: vascular endothelial growth factor receptor signaling pathway (GO:0048010)

Inferred computationally, by protein orthology, from the curated human pathway; names of forms and residue numbers follow that pathway's proteins.

Part of: Signaling by Receptor Tyrosine Kinases
Sub-pathways:
- VEGF ligand-receptor interactions
- VEGFA-VEGFR2 Pathway
- Neuropilin interactions with VEGF and VEGFR

References, PMID: 16835467, 15585754, 13678960, 16336962, 16633338

Genes (sub-pathways included) (87): 6771, 6779, 6786, 8371, 8713, 9132, ABI1, ABI2, AKT1, BAIAP2, BCAR1, CDC42, CDH5, CRK, CTNNA1, CTNNB1, CTNND1, CYBA, CYBB, CYFIP1, CYFIP2, DOCK1, ELMO1, ELMO2, FLT1, FLT4, FYN, HRAS, HSP90AA1, HSPB1, ITGAV, ITGB3, JUP, KDR, LOC107050724, MAPK12, MAPK13, MAPK14, MAPKAP1, MAPKAPK2, MLST8, MTOR, NCF1C, NCF2, NCF4, NCK1, NCKAP1, NCKAP1L, NRAS, NRP1, NRP2, PAK1, PAK2, PAK3, PDPK1, PGF, PIK3CA, PIK3R1, PIK3R2, PLCG1, PRKCB, PRKCD, PRKCZ, PRR5, PTK2B, PXN, RAC1, RASA1, RCJMB04_1m2, RHOA, RICTOR, ROCK1, ROCK2, SH2D2A, SHB, SHC2, SPHK1, SRC, THEM4, VAV2, VAV3, VEGFA, VEGFC, VEGFD, WASF1, WASF2, WASF3